Unassigned in Pantoea sp YR343
Subsystem of AGORA2 Pantoea sp YR343, a genome-scale metabolic model of Pantoea sp YR343, version 2.01. It holds 5 reactions and 3 genes.
Reactions are grouped by the subsystem they have in other AGORA2 strains.

1. Propanoate:CoA ligase (AMP-forming) irreversible
   ATP + H+ + Propionate => Propinol adenylate + Diphosphate  (cytoplasm)
   Genes: PMI39_RS22110

2. Propinol Adenylate:Coa Ligase (AMP-Forming) Ec:6.2.1.17 Ec:6.2.1.1
   Propinol adenylate + CoA <=> AMP + H+ + Propanoyl-CoA  (cytoplasm)
   Genes: PMI39_RS22110

3. ATP:(R)-Glycerate 3-Phosphotransferase Ec:2.7.1.31
   ATP + D-glycerate => 3-Phospho-D-glycerate + ADP + H+  (cytoplasm)
   Genes: PMI39_RS00380

4. Isocitrate:NADP+ Oxidoreductase (Decarboxylating) Ec:1.1.1.42
   Isocitrate + NADP+ <=> oxalatosuccinate(3-) + H+ + NADPH  (cytoplasm)
   Genes: PMI39_RS16855

5. Oxalosuccinate:NADP+ Oxidoreductase (Decarboxylating) Ec:1.1.1.42
   oxalatosuccinate(3-) + H+ => 2-Oxoglutarate + CO2  (cytoplasm)
   Genes: PMI39_RS16855

Genes: PMI39_RS16855, PMI39_RS22110, PMI39_RS00380